Histidine metabolism in Neptuniibacter marinus ATR 1 1
Subsystem of EMBL GEMs Neptuniibacter marinus ATR 1 1, a genome-scale metabolic model of Neptuniibacter marinus ATR 1 1. It holds 10 reactions and 12 genes.
The model file names no subsystems; reactions are grouped by the subsystem or pathway that their identifiers have in BiGG, VMH, KEGG or MetaCyc, so a group may be only a fragment of its pathway.

1. Phosphoribosylpyrophosphate synthetase (PRPPS), EC 2.7.6.1
   ATP + Alpha-D-Ribose 5-phosphate <=> AMP + H+ + 5-Phospho-alpha-D-ribose 1-diphosphate  (cytosol)
   Genes: WP_067866576.1 or WP_067868658.1

2. ATP phosphoribosyltransferase (ATPPRT), EC 2.4.2.17
   ATP + 5-Phospho-alpha-D-ribose 1-diphosphate => Diphosphate + 1-(5-Phosphoribosyl)-ATP  (cytosol)
   Genes: WP_067868884.1

3. Phosphoribosyl-ATP pyrophosphatase (PRATPP), EC 3.6.1.31
   H2O + 1-(5-Phosphoribosyl)-ATP => H+ + Diphosphate + 1-(5-Phosphoribosyl)-AMP  (cytosol)
   Genes: WP_067869140.1 or WP_075107995.1

4. Phosphoribosyl-AMP cyclohydrolase (PRAMPC), EC 3.5.4.19
   H2O + 1-(5-Phosphoribosyl)-AMP => 1-(5-Phosphoribosyl)-5-[(5-phosphoribosylamino)methylideneamino]imidazole-4-carboxamide  (cytosol)
   Genes: WP_075107995.1

5. 1-(5-phosphoribosyl)-5-[(5-phosphoribosylamino)methylideneamino)imidazole-4-carboxamide isomerase (PRMICI), EC 5.3.1.16
   1-(5-Phosphoribosyl)-5-[(5-phosphoribosylamino)methylideneamino]imidazole-4-carboxamide <=> 5-[(5-phospho-1-deoxyribulos-1-ylamino)methylideneamino]-1-(5-phosphoribosyl)imidazole-4-carboxamide  (cytosol)
   Genes: WP_067864546.1

6. Imidazole-glycerol-3-phosphate synthase (IG3PS), EC 4.1.3.-
   L-Glutamine + 5-[(5-phospho-1-deoxyribulos-1-ylamino)methylideneamino]-1-(5-phosphoribosyl)imidazole-4-carboxamide => 5-Amino-1-(5-Phospho-D-ribosyl)imidazole-4-carboxamide + D-erythro-1-(Imidazol-4-yl)glycerol 3-phosphate + L-Glutamate + H+  (cytosol)
   Genes: WP_067868785.1 and WP_067868787.1

7. Imidazoleglycerol-phosphate dehydratase (IGPDH), EC 4.2.1.19
   D-erythro-1-(Imidazol-4-yl)glycerol 3-phosphate => H2O + 3-(Imidazol-4-yl)-2-oxopropyl phosphate  (cytosol)
   Genes: WP_067868783.1

8. Histidinol-phosphate transaminase (HSTPT), EC 2.6.1.9
   L-Glutamate + 3-(Imidazol-4-yl)-2-oxopropyl phosphate => 2-Oxoglutarate + L-Histidinol phosphate  (cytosol)
   Genes: WP_067867599.1

9. Histidinol-phosphatase (HISTP), EC 3.1.3.15
   H2O + L-Histidinol phosphate => L-Histidinol + Phosphate  (cytosol)
   Genes: WP_067868595.1

10. Histidinol dehydrogenase (HISTD), EC 1.1.1.23
   H2O + L-Histidinol + 2 Nicotinamide adenine dinucleotide => 3 H+ + L-Histidine + 2 Nicotinamide adenine dinucleotide - reduced  (cytosol)
   Genes: WP_067868882.1